Organism: Neolecta irregularis DAH-3. Proteins placed by automatic annotation (unreviewed entries).

Sub-pathway: L-glutamate from L-proline
Step 2 of 2: L-glutamate gamma-semialdehyde dehydrogenase (EC 1.2.1.88). Genes: NEOLI_002187 (A0A1U7LGY8)
  L-glutamate 5-semialdehyde + NAD(+) + H2O = L-glutamate + NADH + 2 H(+) [RHEA:30235]

Pathway: L-proline degradation into L-glutamate (amino-acid degradation) in Neolecta irregularis DAH-3.
